tRNA modification in Amphritea atlantica JCM 14776

Genome GCF_024347255.1 (Gammaproteobacteria); 44 of 67 orthologous groups present.

- DusA, tRNA-dihydrouridine synthase (COG0042; EC 1.3.1.91): OCU43_RS04250 (WP_217647451.1, 334 aa), OCU43_RS12085 (WP_175483455.1, 316 aa), OCU43_RS15300 (WP_091356406.1, 337 aa)
- MiaA, tRNA A37 N6-isopentenylltransferase MiaA (COG0324; EC 2.5.1.75): OCU43_RS18805 (WP_091361233.1, 324 aa)
- MiaB, tRNA A37 methylthiotransferase MiaB (COG0621; EC 2.8.4.3): OCU43_RS02440 (WP_091362041.1, 452 aa)
- TsaB, tRNA A37 threonylcarbamoyladenosine modification protein TsaB (COG1214): OCU43_RS04375 (WP_091359896.1, 233 aa)
- TsaC, tRNA A37 threonylcarbamoyladenosine synthetase subunit TsaC/SUA5/YrdC (COG0009; EC 2.7.7.87): OCU43_RS00215 (WP_091354305.1, 185 aa), OCU43_RS04550 (WP_091359821.1, 206 aa)
- TsaD, tRNA A37 threonylcarbamoyltransferase TsaD (COG0533; EC 2.3.1.234): OCU43_RS03600 (WP_091362155.1, 349 aa)
- TsaE, tRNA A37 threonylcarbamoyladenosine biosynthesis protein TsaE (COG0802): OCU43_RS18820 (WP_091361228.1, 157 aa)
- TcdA, tRNA A37 threonylcarbamoyladenosine dehydratase (COG1179): OCU43_RS09720 (WP_091358146.1, 266 aa)
- TrmB, tRNA G46 N7-methylase TrmB (COG0220; EC 2.1.1.33): OCU43_RS00990 (WP_091354662.1, 242 aa)
- TrmD, tRNA G37 N-methylase TrmD (COG0336; EC 2.1.1.228): OCU43_RS02150 (WP_091355183.1, 249 aa)
- MnmA, tRNA U34 2-thiouridine synthase MnmA/TrmU, contains the PP-loop ATPase domain (COG0482; EC 2.8.1.13): OCU43_RS10660 (WP_091359150.1, 380 aa)
- MnmC, tRNA U34 5-methylaminomethyl-2-thiouridine-forming methyltransferase MnmC (COG4121; EC 2.1.1.61): OCU43_RS03515 (WP_091361338.1, 663 aa)
- MnmE, tRNA U34 5-carboxymethylaminomethyl modifying GTPase MnmE/TrmE (COG0486): OCU43_RS22195 (WP_091354196.1, 455 aa)
- MnmG, tRNA U34 5-carboxymethylaminomethyl modifying enzyme MnmG/GidA (COG0445): OCU43_RS22170 (WP_091354185.1, 629 aa)
- PcnB, tRNA nucleotidyltransferase/poly(A) polymerase (COG0617; EC 2.7.7.72): OCU43_RS03655 (WP_091362165.1, 380 aa), OCU43_RS20205 (WP_091361614.1, 470 aa)
- QueA, S-adenosylmethionine:tRNA-ribosyltransferase-isomerase (queuine synthetase) (COG0809; EC 2.4.99.17): OCU43_RS19615 (WP_091360190.1, 349 aa)
- QueC, 7-cyano-7-deazaguanine synthase (queuosine biosynthesis) (COG0603; EC 6.3.4.20): OCU43_RS12830 (WP_091355806.1, 228 aa)
- QueD, 6-pyruvoyl-tetrahydropterin synthase (COG0720; EC 4.1.2.50): OCU43_RS20230 (WP_091361600.1, 278 aa)
- QueE, 7-carboxy-7-deazaguanine synthase NrdG/QueE (COG0602; EC:4.3.99.3): OCU43_RS12490 (WP_091356242.1, 213 aa)
- QueFC, NADPH-dependent 7-cyano-7-deazaguanine reductase QueF, C-terminal domain (COG0780; EC 1.7.1.13): OCU43_RS17390 (WP_091357321.1, 275 aa)
- QueG, Epoxyqueuosine reductase QueG (queuosine biosynthesis) (COG1600; EC 1.17.99.6): OCU43_RS18830 (WP_091361225.1, 374 aa)
- SelU, tRNA 2-selenouridine synthase SelU, contains rhodanese domain (COG2603; EC 2.5.1.-): OCU43_RS04875 (WP_091361950.1, 365 aa)
- SpoU, tRNA G18 (ribose-2'-O)-methylase SpoU (COG0566; EC 2.1.1.34): OCU43_RS04145 (WP_091359997.1, 246 aa), OCU43_RS16120 (WP_091361024.1, 232 aa)
- TadA, tRNA(Arg) A34 adenosine deaminase TadA (COG0590; EC 3.5.4.33): OCU43_RS04500 (WP_091359848.1, 180 aa), OCU43_RS08700 (WP_091353528.1, 206 aa)
- RluF, tRNA(Tyr)-35 pseudouridylate synthase RluF (COG1187): OCU43_RS04560 (WP_091360076.1, 281 aa), OCU43_RS10675 (WP_091359147.1, 226 aa), OCU43_RS11525 (WP_091358749.1, 229 aa), OCU43_RS15795 (WP_091360891.1, 305 aa), OCU43_RS20235 (WP_091361596.1, 229 aa)
- Tgt, Queuine/archaeosine tRNA-ribosyltransferase (COG0343; EC 2.4.2.29): OCU43_RS19610 (WP_091360188.1, 374 aa)
- TilS, tRNA(Ile)-lysidine synthase TilS/MesJ or tRNA-C32 2-thiocytidine synthase TtcA (COG0037; EC 6.3.4.19;EC 2.8.1.-): OCU43_RS02700 (WP_091360596.1, 439 aa), OCU43_RS13700 (WP_091356206.1, 294 aa)
- TmcA, tRNA(Met) C34 N-acetyltransferase TmcA (COG1444; EC 2.3.1.193): OCU43_RS08610 (WP_175483417.1, 652 aa)
- Trm4, tRNA-C34 or C48 C5-methylase Trm4/Trm9 (COG0144; EC:2.1.1.229;EC 2.1.1.-): OCU43_RS00185 (WP_091354290.1, 432 aa)
- Trm7, tRNA-C32/G34 (ribose-2'-O)-methylase Trm7 (COG0293; EC 2.1.1.205): OCU43_RS20335 (WP_091361724.1, 206 aa)
- TrmA, tRNA/tmRNA/rRNA uracil-C5-methylase, TrmA/RlmC/RlmD family (COG2265; EC 2.1.1.35;EC 2.1.1.189;EC 2.1.1.190): OCU43_RS09905 (WP_091358229.1, 464 aa), OCU43_RS13585 (WP_091356152.1, 364 aa)
- TrmJ, tRNA-C32,U32 (ribose-2'-O)-methylase TrmJ or a related methyltransferase (COG0565; EC 2.1.1.200): OCU43_RS10635 (WP_091359163.1, 254 aa), OCU43_RS18760 (WP_091361250.1, 244 aa)
- Dcm, tRNA-C38 C5-methylase DNMT2/TRDMT1 (COG0270; EC 2.1.1.204): OCU43_RS15245 (WP_091356419.1, 562 aa)
- CmoB, tRNA-U34 carboxymethyltransferase CmoB (COG0500; EC 2.5.1.-): OCU43_RS07305 (WP_217647367.1, 205 aa), OCU43_RS18115 (WP_091357612.1, 236 aa)
- CmoM, tRNA-U34 5-carboxymethoxyuridine methylase CmoM (COG2227; EC:2.1.1.-): OCU43_RS04575 (WP_091359811.1, 241 aa), OCU43_RS09430 (WP_091357997.1, 227 aa), OCU43_RS11425 (WP_091358811.1, 184 aa)
- TapT, tRNA-U47 aminocarboxypropyltransferase TapT (COG1187; EC:2.5.1.25): OCU43_RS04560 (WP_091360076.1, 281 aa), OCU43_RS10675 (WP_091359147.1, 226 aa), OCU43_RS11525 (WP_091358749.1, 229 aa), OCU43_RS15795 (WP_091360891.1, 305 aa), OCU43_RS20235 (WP_091361596.1, 229 aa)
- TrmK, tRNA-A22 N1-methylase (COG2384; EC 2.1.1.217): OCU43_RS16175 (WP_091361036.1, 224 aa)
- TrmL, tRNA(Leu) C34 or U34 (ribose-2'-O)-methylase TrmL, contains SPOUT domain (COG0219; EC 2.1.1.207): OCU43_RS04675 (WP_091359767.1, 154 aa), OCU43_RS08445 (WP_217647384.1, 171 aa)
- TrmO, tRNA (Thr-GGU) A37 N6-methylase (COG1720; EC 2.1.1.-): OCU43_RS18550 (WP_091357819.1, 239 aa)
- TrmR, tRNA 5-hydroxyU34 O-methylase TrmR/YrrM (COG4122; EC 2.1.1.-): OCU43_RS16870 (WP_091359372.1, 213 aa)
- Trm14, tRNA-G6 N2-methylase Trm14 (COG0116; EC 2.1.1.256): OCU43_RS09525 (WP_091358039.1, 728 aa)
- TruA, tRNA-U38,U39,U40 pseudouridine synthase TruA (COG0101; EC 5.4.99.12): OCU43_RS12140 (WP_091355453.1, 320 aa)
- TruB, tRNA-U55 pseudouridine synthase TruB (COG0130; EC 5.4.99.25): OCU43_RS20275 (WP_091361566.1, 322 aa)
- TruD, tRNA(Glu) U13 pseudouridine synthase TruD (COG0585; EC 5.4.99.27): OCU43_RS02720 (WP_091360589.1, 350 aa)
Not found in this genome: MiaE (COG4445), Bud32 (COG3642), Pcc1 (COG2892), Trm11 (COG1041), CCA1 (COG1746), Cgi121 (COG1617), Gcd14 (COG2519), Pus10 (COG1258), SEN2 (COG1676), Tan1 (COG1818), Thg1 (COG4021), TiaS (COG1571), TmcAL (COG1323), Trl1 (COG5324), Trm5 (COG2520), TrmFO (COG1206), TrmN6 (COG4123), TrmY (COG1901), Trm1 (COG1867), Trm10 (COG2419), Tyw1 (COG0731), Tyw3 (COG1590),  (COG2117)
